Gluconeogenesis in Ardenticatena maritima

Class: Carbohydrate biosynthesis. Proteins placed by automatic annotation (unreviewed entries).

Member: triose-phosphate isomerase (EC 5.3.1.1). Genes: tpiA (ARMA_0190, A0A0M9UBH2)
  D-glyceraldehyde 3-phosphate = dihydroxyacetone phosphate [RHEA:18585]
Member: phosphoenolpyruvate carboxykinase (ATP) (EC 4.1.1.49). Genes: pckA (ARMA_0666, A0A0M8K5N2)
  oxaloacetate + ATP = phosphoenolpyruvate + ADP + CO2 [RHEA:18617]
